Type II secretion/Type IV pili in Adlercreutzia equolifaciens DSM 19450

Genome GCF_000478885.1 (Actinomycetota); 3 of 27 orthologous groups present.

- GspF, Type II secretion system/type IV pilus membrane platform protein GspF/PulF/PilC (COG1459): AEQU_RS10975 (WP_022741584.1, 350 aa)
- FimV, Type IV pilus assembly protein FimV (COG3170): AEQU_RS00465 (WP_022738184.1, 24921 aa)
- PilT, Type IV pilus retraction ATPase PilT/PilU (COG2805): AEQU_RS10950 (WP_022741566.1, 357 aa)
Not found in this genome: EpsS (COG6003), FimT (COG4970), GspC (COG3031), GspD (COG1450), GspE (COG2804), GspL (COG4972), GspM (COG3166), GspN (COG6001), GspO (COG1989), GspO (COG2165), GspS (COG6002), ComE (COG4796), PulJ (COG4795), PilO (COG3167), PilA (COG4969), PilE (COG4968), PilF (COG3063), PilJ (COG6004), PilV (COG4967), PilW (COG4966), PilX (COG4726), PilY1 (COG3419), PilX2 (COG6006), PilY2 (COG6005)
